One subsystem of EMBL GEMs Fulvimarina manganoxydans CGMCC 1 10972, a genome-scale metabolic model of Fulvimarina manganoxydans CGMCC 1 10972: 30 reactions and 32 genes.
The model file names no subsystems; reactions are grouped by the subsystem or pathway that their identifiers have in BiGG, VMH, KEGG or MetaCyc, so a group may be only a fragment of its pathway.

1. Acetylornithine deacetylase, EC 3.5.1.16
   N2-Acetyl-L-ornithine + H2O => Acetate + Ornithine  (cytosol)
   Genes: WP_084411685.1

2. Ornithine carbamoyltransferase, EC 2.1.3.3
   Carbamoyl phosphate + Ornithine <=> L-Citrulline + H+ + Phosphate  (cytosol)
   Genes: WP_084409160.1

3. Argininosuccinate synthase, EC 6.3.4.5
   L-Aspartate + ATP + L-Citrulline => AMP + N(omega)-(L-Arginino)succinate + H+ + Diphosphate  (cytosol)
   Genes: WP_084410198.1 or WP_084412831.1

4. Argininosuccinate lyase, EC 4.3.2.1
   N(omega)-(L-Arginino)succinate <=> L-Arginine + Fumarate  (cytosol)
   Genes: WP_084407969.1

5. L Arginine pyruvate transaminase, EC 2.6.1.84
   L-Arginine + Pyruvate <=> L-Alanine + 2-Oxoarginine  (cytosol)
   Genes: WP_084410993.1

6. Oxoarginine decarboxylase, EC 4.1.1.75
   H+ + 2-Oxoarginine => CO2 + 4-Guanidinobutanal  (cytosol)

7. 4 Guanidinobutanoate, EC 1.2.1.54
   H2O + NAD+ + 4-Guanidinobutanal => 2 H+ + NADH + 4 Guanidinobutanoate  (cytosol)

8. 4-Guanidinobutanoate amidinohydrolase, EC 3.5.3.7
   H2O + 4 Guanidinobutanoate => 4-Aminobutanoate + Urea  (cytosol)
   Genes: WP_084407914.1

9. 4-aminobutyrate transaminase, EC 2.6.1.19
   4-Aminobutanoate + 2-Oxoglutarate => L-Glutamate + Succinic semialdehyde  (cytosol)
   Genes: WP_084409159.1

10. N-acetylglutamate synthase, EC 2.3.1.1
   Acetyl-CoA + L-Glutamate => N-Acetyl-L-glutamate + CoA + H+  (cytosol)
   Genes: WP_084407989.1

11. Acetylglutamate kinase, EC 2.7.2.8
   N-Acetyl-L-glutamate + ATP => N-Acetyl-L-glutamyl 5-phosphate + ADP  (cytosol)
   Genes: WP_084410435.1

12. N-acetyl-g-glutamyl-phosphate reductase, EC 1.2.1.38
   N-Acetyl-L-glutamate 5-semialdehyde + NADP+ + Phosphate <=> N-Acetyl-L-glutamyl 5-phosphate + H+ + NADPH  (cytosol)

13. Acetylornithine transaminase, EC 2.6.1.11
   N2-Acetyl-L-ornithine + 2-Oxoglutarate <=> N-Acetyl-L-glutamate 5-semialdehyde + L-Glutamate  (cytosol)
   Genes: WP_084409159.1

14. N-acetylornithine deacetylase
   N-Acetyl-L-glutamate 5-semialdehyde + H2O => Acetate + L-Glutamate 5-semialdehyde  (cytosol)
   Genes: WP_084411685.1

15. L-glutamate 5-semialdehyde dehydratase (spontaneous)
   L-Glutamate 5-semialdehyde => 1-Pyrroline-5-carboxylate + H+ + H2O  (cytosol)
   Genes: none (spontaneous)

16. 1-pyrroline-5-carboxylate dehydrogenase, EC 1.5.1.12
   1-Pyrroline-5-carboxylate + 2 H2O + NAD+ => L-Glutamate + H+ + NADH  (cytosol)
   Genes: WP_084408730.1

17. Glutamate 5-kinase, EC 2.7.2.11
   ATP + L-Glutamate => ADP + L-Glutamate 5-phosphate  (cytosol)
   Genes: WP_084409742.1

18. Glutamate-5-semialdehyde dehydrogenase, EC 1.2.1.41
   L-Glutamate 5-phosphate + H+ + NADPH => L-Glutamate 5-semialdehyde + NADP+ + Phosphate  (cytosol)
   Genes: WP_084409743.1

19. Pyrroline-5-carboxylate reductase, EC 1.5.1.2
   1-Pyrroline-5-carboxylate + 2 H+ + NADPH => NADP+ + L-Proline  (cytosol)
   Genes: WP_084408230.1

20. Proline dehydrogenase, EC 1.5.99.8
   FAD + L-Proline => 1-Pyrroline-5-carboxylate + FADH2 + H+  (cytosol)
   Genes: WP_084408730.1

21. Succinate-semialdehyde dehydrogenase (NAD), EC 1.2.1.24
   H2O + NAD+ + Succinic semialdehyde => 2 H+ + NADH + Succinate  (cytosol)
   Genes: WP_084408175.1 or WP_084408766.1 or WP_084410531.1

22. Succinate-semialdehyde dehydrogenase (NADP), EC 1.2.1.79
   H2O + NADP+ + Succinic semialdehyde => 2 H+ + NADPH + Succinate  (cytosol)
   Genes: WP_084408175.1 or WP_084408766.1 or WP_084410308.1 or WP_084411689.1

23. Ornithine cyclodeaminase, EC 4.3.1.12
   Ornithine => Ammonium + L-Proline  (cytosol)
   Genes: WP_084411855.1 or WP_084411939.1

24. Ornithine Decarboxylase, EC 4.1.1.17
   H+ + Ornithine => CO2 + Putrescine  (cytosol)
   Genes: WP_084408500.1 or WP_084409605.1

25. Putrescine Transaminase, EC 2.6.1.82
   2-Oxoglutarate + Putrescine => 4-Aminobutanal + L-Glutamate  (cytosol)
   Genes: WP_084410273.1

26. Aminobutyraldehyde dehydrogenase, EC 1.2.1.3
   4-Aminobutanal + H2O + NAD+ => 4-Aminobutanoate + 2 H+ + NADH  (cytosol)
   Genes: WP_084410593.1

27. Ornithine transaminase, EC 2.6.1.13
   2-Oxoglutarate + Ornithine => L-Glutamate + L-Glutamate 5-semialdehyde  (cytosol)
   Genes: WP_084409159.1 or WP_084410273.1

28. Agmatinase, EC 3.5.3.11
   Agmatine + H2O => Putrescine + Urea  (cytosol)
   Genes: WP_084408113.1 or WP_084411991.1

29. Aminopeptidase (pro-gly)
   H2O + L-Prolinylglycine => Glycine + L-Proline  (cytosol)
   Genes: WP_084408096.1 or WP_084408755.1 or WP_084408904.1

30. Carbamoyl-phosphate synthase (glutamine-hydrolysing), EC 6.3.5.5
   2 ATP + L-Glutamine + H2O + Bicarbonate => 2 ADP + Carbamoyl phosphate + L-Glutamate + 2 H+ + Phosphate  (cytosol)
   Genes: WP_084409768.1 or (WP_084409768.1 and WP_084411996.1)

Subsystem: Arginine and proline metabolism